Biotin metabolism - Anaerococcus vaginalis
KEGG pathway avg00780
Organism: Anaerococcus vaginalis (Prokaryotes > Bacteria > other Bacillota > Anaerococcus)
Genes are placed on KEGG's reference pathway by orthology. The organism may not use every step.
Class: Metabolism > Metabolism of cofactors and vitamins

Reactions:
* 3-Ketoglutaryl-[acp] methyl ester => 3-Hydroxyglutaryl-[acp] methyl ester. 3-Ketoglutaryl-[acp] methyl ester + NADPH + H+ <=> 3-Hydroxyglutaryl-[acp] methyl ester + NADP+ (R10116, EC 1.1.1.100). Catalysed by 3-oxoacyl-[acyl-carrier protein] reductase: fabG (I6H45_02510).
* 3-Ketopimeloyl-[acp] methyl ester => 3-Hydroxypimeloyl-[acp] methyl ester. 3-Ketopimeloyl-[acp] methyl ester + NADPH + H+ <=> 3-Hydroxypimeloyl-[acp] methyl ester + NADP+ (R10120, EC 1.1.1.100). Catalysed by 3-oxoacyl-[acyl-carrier protein] reductase: fabG.
* Dethiobiotin => Biotin. Dethiobiotin + Sulfur donor + 2 S-Adenosyl-L-methionine + 2 e- + 2 H+ <=> Biotin + 2 L-Methionine + 2 5'-Deoxyadenosine (R01078, EC 2.8.1.6). Catalysed by biotin synthase: hydE (I6H45_01865).
